358742.4 (emmamglass/ProbioticsAndWomensHealth): Folate biosynthesis
Organism: Enterocloster aldenensis
9 reactions and 13 genes.
The model file names no subsystems; reactions are grouped by the subsystem or pathway that their identifiers have in BiGG, VMH, KEGG or MetaCyc, so a group may be only a fragment of its pathway.
Identifiers like mtuh:I917_06110 are KEGG genes, often of other species, which seem to stand in for this genome's matching genes.

1. Molybdenum Cofactor Biosynthesis Protein 1 (rxn24829_c), EC 4.1.99.18
   H2O + GTP => 8-amino-2,12,12-trihydroxy-4,4a,5a,6,9,10,11,11a,12,12a-decahydro-[1,3,2]dioxaphosphinino[4',5':5,6]pyrano[3,2-g]pteridine 2-oxide + PPi + H+  (cytosol)
   Genes: mtuh:I917_06110 or aman:B6F84_10815 or cbol:CGC65_20310 or pace:A6070_02180 or samy:DB32_004170 or mev:Metev_1127 or asul:DFR86_09155 or pbw:D172_019095

2. 7,8-dihydrofolate synthetase (rxn19488_c), EC 6.3.2.12, 6.3.2.17
   Dihydropteroate + ATP + L-Glutamate => ADP + Phosphate + H+ + Dihydrofolate  (cytosol)
   Genes: lacy:A4V08_34150

3. Gtp 8,9-Hydrolase (rxn00302_c), EC 3.5.4.16
   H2O + GTP => Formamidopyrimidine nucleoside triphosphate + H+  (cytosol)
   Genes: fnf:BSQ88_09570

4. Formamidopyrimidine Nucleoside Triphosphate Amidohydrolase (rxn03419_c), EC 3.5.4.16
   H2O + Formamidopyrimidine nucleoside triphosphate <=> 2,5-Diaminopyrimidine nucleoside triphosphate + Formate + H+  (cytosol)
   Genes: fnf:BSQ88_09570

5. 2,5-Diaminopyrimidine Nucleoside Triphosphate Mutase (rxn03421_c), EC 3.5.4.16
   2,5-Diaminopyrimidine nucleoside triphosphate <=> 2,5-Diamino-6-(5'-triphosphoryl-3',4'-trihydroxy-2'-oxopentyl)- amino-4-oxopyrimidine  (cytosol)
   Genes: fnf:BSQ88_09570

6. 2-Amino-4-Hydroxy-6-(Erythro-1,2,3-Trihydroxypropyl) Dihydropteridine Triphosphate Hydrolase (rxn03174_c), EC 3.5.4.16
   2,5-Diamino-6-(5'-triphosphoryl-3',4'-trihydroxy-2'-oxopentyl)- amino-4-oxopyrimidine => H2O + 7,8-Dihydroneopterin 3'-triphosphate  (cytosol)
   Genes: fnf:BSQ88_09570

7. 2-Amino-4-Hydroxy-6-(Erythro-1,2,3-Trihydroxypropyl) Dihydropteridine Triphosphate Lyase (rxn02986_c), EC 4.2.3.12
   7,8-Dihydroneopterin 3'-triphosphate <=> 6-Pyruvoyltetrahydropterin + Triphosphate  (cytosol)
   Genes: amij:EQM06_07510

8. 7,8-Dihydroneopterin 3'-Triphosphate Acetaldehyde-Lyase (6-Carboxy-5,6,7,8-Tetrahydropterin And Triphosphate-Forming) (rxn16806_c), EC 4.1.2.50
   H2O + 7,8-Dihydroneopterin 3'-triphosphate <=> 2-amino-4-oxo-3,4,5,6,7,8-hexahydropteridine-6-carboxylate + H+ + Acetaldehyde + Triphosphate  (cytosol)
   Genes: amij:EQM06_07510

9. 2-Amino-4-Hydroxy-6-(Erythro-1,2,3-Trihydroxypropyl) Dihydropteridine Triphosphate Phosphohydrolase (Alkaline Optimum) (rxn03167_c), EC 3.1.3.1
   3 H2O + 7,8-Dihydroneopterin 3'-triphosphate => Dihydroneopterin + 3 Phosphate + 2 H+  (cytosol)
   Genes: pmo:Pmob_1448 or llm:llmg_1854

Genes: mtuh:I917_06110, aman:B6F84_10815, cbol:CGC65_20310, pace:A6070_02180, samy:DB32_004170, mev:Metev_1127, asul:DFR86_09155, pbw:D172_019095, lacy:A4V08_34150, amij:EQM06_07510, fnf:BSQ88_09570, pmo:Pmob_1448, llm:llmg_1854